One subsystem of Path2Models BMID000000140511, a genome-scale metabolic model of Taeniopygia guttata: 16 reactions and 37 genes.
The model assigns no subsystems; reactions are grouped by the KEGG pathway of their KEGG reaction, so a group may be only a fragment of its pathway. Arrows are two-way because the pipeline did not curate directions.

- 1-acylglycerone 3-phosphate + fatty alcohol <-> Long-chain acid anion + O-alkylglycerone phosphate in the intracellular. 1-Acyl-glycerone-3-phosphate:long-chain-alcohol O-3-phospho-2-oxopropanyltransferase (EC 2.5.1.26), encoded by AGPS.
- H2O + 2-Acyl-1-alkyl-sn-glycero-3-phosphate <-> 2 H(+) + phosphate + 1-alkyl-2-acyl-sn-glycerol in the intracellular. 1-Alkyl-2-acyl-sn-glycero-3-phosphate phosphohydrolase (EC 3.1.3.4), encoded by PLPP1 or PLPP3 or LPIN2 or LPIN1.
- CDP-ethanolamine(1-) + 1-alkyl-2-acyl-sn-glycerol <-> CMP + 1-alkyl-2-acyl-sn-glycero-3-phosphoethanolamine in the intracellular. CDPethanolamine:1-alkyl-2-acylglycerol ethanolaminephosphotransferase (EC 2.7.8.1), encoded by CEPT1 or 100229728 or SELENOI.
- 2-acyl-1-alkyl-sn-glycero-3-phosphocholine + CMP <-> CDP-choline(1-) + 1-alkyl-2-acyl-sn-glycerol in the intracellular. R07389 (EC 2.7.8.2), encoded by CEPT1 or CHPT1.
- H(+) + 1-alkyl-2-acetyl-sn-glycero-3-phosphocholine + CMP <-> 1-alkyl-2-acetyl-sn-glycerol + CDP-choline(1-) in the intracellular. CDP-choline:1-alkyl-2-acetylglycerol cholinephosphotransferase (EC 2.7.8.2), encoded by CEPT1 or CHPT1.
- H(+) + 1-alkyl-sn-glycero-3-phosphocholine + acetate <-> 1-alkyl-2-acetyl-sn-glycero-3-phosphocholine + H2O in the intracellular. 1-Alkyl-2-acetyl-sn-glycero-3-phosphocholine acetohydrolase (EC 3.1.1.47), encoded by PLA2G7 or PAFAH1B2 or PAFAH1B1 or LPCAT2 or LPCAT1.
- 1-alkyl-sn-glycero-3-phosphocholine + acetyl-CoA(4-) <-> CoA + 1-alkyl-2-acetyl-sn-glycero-3-phosphocholine in the intracellular. Acetyl-CoA:1-alkyl-sn-glycero-3-phosphocholine 2-O-acetyltransferase (EC 2.3.1.67), encoded by LPCAT2 or LPCAT1 or PLA2G7 or PAFAH1B2 or PAFAH1B1.
- 1-alkyl-sn-glycero-3-phosphocholine + fatty acid anion <-> 2-acyl-1-alkyl-sn-glycero-3-phosphocholine + H2O in the intracellular. Plasmanylcholine 2-acylhydrolase (EC 3.1.1.4), encoded by PLA2G4A or LOC100218133 or LOC100219113 or LOC100220978 or LOC100221364 or PLA2G4EL2 or PLA2G6 or LOC100222730 or 100224457 or PLA2G1B or LOC100224874 or LOC100227764 or PLA2G12B or PLA2G12A or PLA2G10 or LOC100230575 or PLA2G4F or PLB1 or LOC101233106 or LPCAT2 or LPCAT1.
- 1-alkyl-sn-glycero-3-phosphocholine + acyl-CoA <-> CoA + 2-acyl-1-alkyl-sn-glycero-3-phosphocholine in the intracellular. Acyl-CoA:1-alkyl-sn-glycero-3-phosphocholine O-acyltransferase (EC 2.3.1.23, 2.3.1.63), encoded by LPCAT2 or LPCAT1 or PLA2G4A or LOC100218133 or LOC100219113 or LOC100220978 or LOC100221364 or PLA2G4EL2 or PLA2G6 or LOC100222730 or 100224457 or PLA2G1B or LOC100224874 or LOC100227764 or PLA2G12B or PLA2G12A or PLA2G10 or LOC100230575 or PLA2G4F or PLB1 or LOC101233106.
- 1-(alk-1-enyl)-sn-glycero-3-phosphoethanolamine + fatty acid anion <-> 1-(alk-1-enyl)-2-acyl-sn-glycero-3-phosphoethanolamine + H2O in the intracellular. Plasmenylethanolamine 2-acylhydrolase (EC 3.1.1.4), encoded by PLA2G4A or LOC100218133 or LOC100219113 or LOC100220978 or LOC100221364 or PLA2G4EL2 or PLA2G6 or LOC100222730 or 100224457 or PLA2G1B or LOC100224874 or LOC100227764 or PLA2G12B or PLA2G12A or PLA2G10 or LOC100230575 or PLA2G4F or PLB1 or LOC101233106.
- H(+) + 1-(alk-1-enyl)-2-acyl-sn-glycero-3-phosphoethanolamine + CMP <-> 1-O-(alk-1-enyl)-2-O-acylglycerol + CDP-ethanolamine(1-) in the intracellular. R07384 (EC 2.7.8.1), encoded by CEPT1 or 100229728 or SELENOI.
- H(+) + phosphoethanolamine + 1-O-(alk-1-enyl)-2-O-acylglycerol <-> 1-(alk-1-enyl)-2-acyl-sn-glycero-3-phosphoethanolamine + H2O in the intracellular. Plasmenylethanolamine ethanolamine phosphohydrolase (EC 3.1.4.3), encoded by CEPT1 or 100229728 or SELENOI.
- H(+) + 1-(alk-1-enyl)-2-acyl-sn-glycero-3-phosphoethanolamine + H2O <-> ethanolamine + 2-Acyl-1-(1-alkenyl)-sn-glycero-3-phosphate in the intracellular. R07385 (EC 3.1.4.4), encoded by PLD4 or PLD1.
- H(+) + H2O + 1-(alk-1-enyl)-sn-glycero-3-phosphoethanolamine <-> ethanolamine + 1-(1-Alkenyl)-sn-glycero-3-phosphate in the intracellular. 1-(1-Alkenyl)-sn-glycero-3-phosphoethanolamine ethanolaminehydrolase (EC 3.1.4.39), encoded by ENPP2.
- CoA + 1-(alk-1-enyl)-2-acyl-sn-glycero-3-phosphoethanolamine <-> acyl-CoA + 1-(alk-1-enyl)-sn-glycero-3-phosphoethanolamine in the intracellular. Acyl-CoA:1-alkenylglycerophosphoethanolamine O-acyltransferase (EC 2.3.1.121), encoded by PLA2G4A or LOC100218133 or LOC100219113 or LOC100220978 or LOC100221364 or PLA2G4EL2 or PLA2G6 or LOC100222730 or 100224457 or PLA2G1B or LOC100224874 or LOC100227764 or PLA2G12B or PLA2G12A or PLA2G10 or LOC100230575 or PLA2G4F or PLB1 or LOC101233106.
- H2O + 1-(alk-1-enyl)-sn-glycero-3-phosphoethanolamine <-> H(+) + phosphoethanolamine + 1-(1-Alkenyl)-sn-glycerol in the intracellular. Lysoplasmalogen ethanolamine phosphohydrolase (EC 3.1.4.-), encoded by ENPP6.

Subsystem: Ether lipid metabolism